A KEGG organism pathway
Organism: Variovorax boronicumulans (Prokaryotes > Bacteria > Betaproteobacteria > Variovorax)
The steps and any description are KEGG's general ones. This genome's genes are matched to them by orthology.

Reactions:
* Benzene => Phenol. Benzene + Oxygen + NADH + H+ <=> Phenol + NAD+ + H2O (R10042, EC 1.14.13.244). Catalysed by phenol/toluene 2-monooxygenase (NADH) P3/A3: CKY39_28540; phenol/toluene 2-monooxygenase (NADH) P1/A1: CKY39_28550; phenol/toluene 2-monooxygenase (NADH) P2/A2: CKY39_28545; phenol/toluene 2-monooxygenase (NADH) P5/A5: CKY39_28530; phenol/toluene 2-monooxygenase (NADH) P0/A0: CKY39_28555.
* Phenol => Catechol. Phenol + Oxygen + NADH + H+ <=> Catechol + NAD+ + H2O (R10043, EC 1.14.13.244). Catalysed by phenol/toluene 2-monooxygenase (NADH) P3/A3: CKY39_28540; phenol/toluene 2-monooxygenase (NADH) P1/A1: CKY39_28550; phenol/toluene 2-monooxygenase (NADH) P2/A2: CKY39_28545; phenol/toluene 2-monooxygenase (NADH) P5/A5: CKY39_28530; phenol/toluene 2-monooxygenase (NADH) P0/A0: CKY39_28555.
* Chloranil => Tetrachlorohydroquinone. Tetrachlorohydroquinone + NAD+ <=> Chloranil + NADH + H+ (R11585, EC 1.1.1.404). Catalysed by tetrachlorobenzoquinone reductase: CKY39_14805.
* 2-Chloromaleylacetate => 2-Maleylacetate. 2-Chloromaleylacetate + NADH <=> 2-Maleylacetate + NAD+ + Cl- (R05355, EC 1.3.1.32). Catalysed by maleylacetate reductase: CKY39_11225.
* 1,3,4,6-Tetrachloro-1,4-cyclohexadiene => 2,4,5-Trichloro-2,5-cyclohexadiene-1-ol. 1,3,4,6-Tetrachloro-1,4-cyclohexadiene + H2O <=> 2,4,5-Trichloro-2,5-cyclohexadiene-1-ol + Hydrochloric acid (R05369, EC 3.8.1.5). Catalysed by haloalkane dehalogenase: CKY39_16720.
* 2,4,5-Trichloro-2,5-cyclohexadiene-1-ol => 2,5-Dichloro-2,5-cyclohexadiene-1,4-diol. 2,4,5-Trichloro-2,5-cyclohexadiene-1-ol + H2O <=> 2,5-Dichloro-2,5-cyclohexadiene-1,4-diol + Hydrochloric acid (R05370, EC 3.8.1.5). Catalysed by haloalkane dehalogenase: CKY39_16720.
* Benzene-1,2,4-triol => 2-Maleylacetate. Benzene-1,2,4-triol + Oxygen <=> 2-Maleylacetate (R03891, EC 1.13.11.37). Catalysed by hydroxyquinol 1,2-dioxygenase: CKY39_11265.
* 2,5-Dichloro-carboxymethylenebut-2-en-4-olide => 2,5-Dichloro-4-oxohex-2-enedioate. 2,5-Dichloro-carboxymethylenebut-2-en-4-olide + H2O <=> 2,5-Dichloro-4-oxohex-2-enedioate (R06835, EC 3.1.1.45). Catalysed by carboxymethylenebutenolidase: CKY39_09605.
* 2,5-Dichloro-4-oxohex-2-enedioate => 2-Chloro-3-oxoadipate. 2,5-Dichloro-4-oxohex-2-enedioate + 2 NADH + 2 H+ <=> 2-Chloro-3-oxoadipate + Hydrochloric acid + 2 NAD+ (R06848, EC 1.3.1.32). Catalysed by maleylacetate reductase: CKY39_11225.
* Chloroacetic acid => Glycolate. Chloroacetic acid + H2O <=> Glycolate + Hydrochloric acid (R05287, EC 3.8.1.2). Catalysed by 2-haloacid dehalogenase: CKY39_24240.
* cis-2-Chloro-4-carboxymethylenebut-2-en-1,4-olide => 2-Chloromaleylacetate. cis-2-Chloro-4-carboxymethylenebut-2-en-1,4-olide + H2O <=> 2-Chloromaleylacetate (R05511, EC 3.1.1.45). Catalysed by carboxymethylenebutenolidase: CKY39_09605.
* trans-4-Carboxymethylenebut-2-en-4-olide => 2-Maleylacetate. trans-4-Carboxymethylenebut-2-en-4-olide + H2O <=> 2-Maleylacetate (R06838, EC 3.1.1.45). Catalysed by carboxymethylenebutenolidase: CKY39_09605.
* cis-4-Carboxymethylenebut-2-en-4-olide => 2-Maleylacetate. cis-4-Carboxymethylenebut-2-en-4-olide + H2O <=> 2-Maleylacetate (R03893, EC 3.1.1.45). Catalysed by carboxymethylenebutenolidase: CKY39_09605.
* Protoanemonin => cis-Acetylacrylate. Protoanemonin + H2O <=> cis-Acetylacrylate (R05510, EC 3.1.1.45). Catalysed by carboxymethylenebutenolidase: CKY39_09605.
* beta-1,2,3,4,5,6-Hexachlorocyclohexane => beta-2,3,4,5,6-Pentachlorocyclohexanol. beta-1,2,3,4,5,6-Hexachlorocyclohexane + H2O <=> beta-2,3,4,5,6-Pentachlorocyclohexanol + Hydrochloric acid (R07669, EC 3.8.1.5). Catalysed by haloalkane dehalogenase: CKY39_16720.
* beta-2,3,4,5,6-Pentachlorocyclohexanol => beta-2,3,5,6-Tetrachloro-1,4-cyclohexanediol. beta-2,3,4,5,6-Pentachlorocyclohexanol + H2O <=> beta-2,3,5,6-Tetrachloro-1,4-cyclohexanediol + Hydrochloric acid (R07670, EC 3.8.1.5). Catalysed by haloalkane dehalogenase: CKY39_16720.
* 2,3,5-Trichlorodienelactone => 2,3,5-Trichloromaleylacetate. 2,3,5-Trichlorodienelactone + H2O <=> 2,3,5-Trichloromaleylacetate (R09136, EC 3.1.1.45). Catalysed by carboxymethylenebutenolidase: CKY39_09605.
* 2,3,5-Trichloromaleylacetate => 2,4-Dichloro-3-oxoadipate. 2,3,5-Trichloromaleylacetate + 2 NADH + 2 H+ <=> 2,4-Dichloro-3-oxoadipate + 2 NAD+ + Hydrochloric acid (R09137, EC 1.3.1.32). Catalysed by maleylacetate reductase: CKY39_11225.
* 2,3,5-Trichloromaleylacetate => 2,4-Dichloro-3-oxoadipate. 2,3,5-Trichloromaleylacetate + 2 NADPH + 2 H+ <=> 2,4-Dichloro-3-oxoadipate + 2 NADP+ + Hydrochloric acid (R09138, EC 1.3.1.32). Catalysed by maleylacetate reductase: CKY39_11225.

Compounds on the reference map, across all species:
CO2; Succinate; Catechol; Phenol; Glycolate; Hydroquinone; 2-Hydroxymuconate semialdehyde; Benzene; 4-Chlorophenol; 2-Maleylacetate; 4-Chlorocatechol; Pentachlorophenol; 2,4-Dichlorophenol; Benzene-1,2,4-triol; 3,5-Dichlorocatechol; Tetrachlorohydroquinone; 2-Chloro-cis,cis-muconate; 3-Chloro-cis,cis-muconate; 2,4-Dichlorophenoxyacetate; 2,4-Dichloro-cis,cis-muconate; cis-1,2-Dihydrobenzene-1,2-diol; cis-4-Carboxymethylenebut-2-en-4-olide; 2-Chloro-2,5-dihydro-5-oxofuran-2-acetate; cis-2-Chloro-4-carboxymethylenebut-2-en-1,4-olide; trans-2-Chloro-4-carboxymethylenebut-2-en-1,4-olide; 3-Chlorocatechol; 6-Chlorobenzene-1,2,4-triol; 2-Chloromaleylacetate; 1,2,4-Trichlorobenzene; gamma-Pentachlorocyclohexene; 1,3,4,6-Tetrachloro-1,4-cyclohexadiene; 2,4,5-Trichloro-2,5-cyclohexadiene-1-ol; 2,5-Dichloro-2,5-cyclohexadiene-1,4-diol; 2,5-Dichlorohydroquinone; Chlorohydroquinone; 2,5-Dichlorophenol; cis,cis-4-Hydroxymuconic semialdehyde; Chloroacetic acid; beta-1,2,3,4,5,6-Hexachlorocyclohexane; delta-3,4,5,6-Tetrachlorocyclohexene; Chlorobenzene; Lindane; 4-Chlorophenoxyacetate; 5-Chloro-2-hydroxymuconic semialdehyde; Protoanemonin; cis-Acetylacrylate; 1,4-Dichlorobenzene; 3,6-Dichloro-cis-1,2-dihydroxycyclohexa-3,5-diene; 3,6-Dichlorocatechol; 2,5-Dichloro-cis,cis-muconate; 2,6-Dichlorophenol; 2,6-Dichlorohydroquinone; 2,4,6-Trichlorophenol; 2,3,6-Trichlorohydroquinone; 2,4,5-Trichlorophenoxyacetic acid; 2,4,5-Trichlorophenol; 5-Chloro-1,2,4-trihydroxybenzene; 2-Hydroxy-1,4-benzoquinone; 5,6-Dichloro-1,3-cyclohexadiene; 3,4,6-Trichlorocatechol; 3,4,6-Trichloro-cis-1,2-dihydroxycyclohexa-3,5-diene; 2,3,5-Trichloro-cis,cis-muconate; 2,5-Dichloro-carboxymethylenebut-2-en-4-olide; 2,5-Dichloro-4-oxohex-2-enedioate; 2-Chloro-3-oxoadipate; 3-Chloro-cis-1,2-dihydroxycyclohexa-3,5-diene; trans-4-Carboxymethylenebut-2-en-4-olide; 2,4-Dichloroaniline; 4-Chloroaniline; beta-2,3,4,5,6-Pentachlorocyclohexanol; beta-2,3,5,6-Tetrachloro-1,4-cyclohexanediol; 3-Chloro-2-hydroxymuconic semialdehyde; 1,2,3,4-Tetrachlorobenzene; cis-Chlorobenzene dihydrodiol; Tetrachlorocatechol; Tetrachloro-cis,cis-muconate; 2,3,5-Trichlorodienelactone; 2,3,5-Trichloromaleylacetate; 2,4-Dichloro-3-oxoadipate; Chloranil; 2,6-Dichloro-p-benzoquinone; 2,5-Dichloro-p-benzoquinone; 5-Chloro-2-hydroxy-p-benzoquinone

Name of this pathway: Chlorocyclohexane and chlorobenzene degradation - Variovorax boronicumulans
KEGG pathway vbo00361
Class: Metabolism > Xenobiotics biodegradation and metabolism

Related pathways:
* Citrate cycle (TCA cycle); Benzoate degradation; Glyoxylate and dicarboxylate metabolism
